Organism: Aspergillus brasiliensis CBS 101740. Proteins placed by automatic annotation (unreviewed entries).

Member: gluconokinase (EC 2.7.1.12). Genes: ASPBRDRAFT_62855 (A0A1L9UQV6), ASPBRDRAFT_27774 (A0A1L9USX3)
  D-gluconate + ATP = 6-phospho-D-gluconate + ADP + H(+) [RHEA:19433]

Pathway: D-gluconate degradation (carbohydrate acid metabolism) in Aspergillus brasiliensis CBS 101740.
